A pathway in Sus scrofa.

Interactions (the order is not curated; it follows the arrows of the diagram):
1. MYOD1 [nucleus] stimulates HSPB3 [nucleus] (PMID 10625651)
2. MYOD1 [nucleus] stimulates NOTCH3 [nucleus] (PMID 23055528)
3. MYOD1 [nucleus] stimulates MEF2C [nucleus] (PMID 14550531, 11714687)
4. HSPB3 [nucleus] stimulates LMNA [nucleus] (PMID 33958580)
5. HSPB3 [nucleus] inhibits (LBR, LMNB1) (PMID 33958580)
6. HSPB3 [nucleus] stimulates (ACTA1, DES, MYOG) (PMID 33958580)
7. HSPB3 [nucleus] stimulates NOTCH3 [nucleus] (PMID 33958580)
8. HSPB3 [nucleus] binds HSPB2:HSPB3 complex (MKBP/HSPB2 and HSPB3 form oligomeric complex Important: Neither HSPB2 nor HSPB3 are induced by heat shock; PMID 10625651)
9. LMNA [nucleus] stimulates Chromatin Remodelling (PMID 33958580, 23374351)
10. Chromatin Remodelling stimulates Myoblast differentiation via increased muscle gene expression (PMID 23374351)
11. NOTCH3 [nucleus] inhibits MEF2C [nucleus] (PMID 23055528)
12. MEF2C [nucleus] stimulates (ssc-mir-206 (MIR206), ssc-mir-1 (MIR1)) (PMID 23055528)
13. (ssc-mir-206 (MIR206), ssc-mir-1 (MIR1)) inhibits NOTCH3 [nucleus] (PMID 23055528)
14. LBR [nucleus] binds CBX5 [nucleus] (PMID 9169472)
15. LBR [nucleus] leads to LBR [nucleus] (stimulated by HSPB3 [nucleus]; PMID 33958580)
16. LBR [nucleus] binds LMNB1 [nucleus] (PMID 8157662)
17. CBX5 [nucleus] binds (HP1BP3, H2AFZ (H2AZ1)) (PMID 15546624, 20042602)
18. HSPB2 stimulates DMPK (MKBP enhances DMPK kinase activity and protects it from heat-induced inactivation; PMID 9490724)

Genes and proteins (17): HSPB2, ACTA1, CBX5, DMPK, HP1BP3, LMNA, MIR206, NOTCH3, H2AZ1, MYOD1, HSPB3, LBR, LMNB1, DES, MIR1, MEF2C, MYOG

This is the pathway: HSPB3 in Charcot-Marie-Tooth disease
Sus scrofa pathway, WikiPathways WP5524
This pathway was inferred from Homo sapiens pathway WP5524.gpml (WP5524_r141969) with a 90.0% conversion rate.
Classified as: disease pathway; Charcot-Marie-Tooth disease

Role of HSPB3 in Charcot Marie Tooth disease (CMT)

Diagram labels: Nucleus; Facilitates dissociation from nuclear envelope; Enabling differentiation
Notes on components:
- CBX5: aka HP1 (heterochromatin protein 1)
References:
- Hayashihara K et al. (2010) The middle region of an HP1-binding protein, HP1-BP74, associates with linker DNA at the entry/exit site of nucleosomal DNA. J Biol Chem. PMID 20042602
- Ye Q et al. (1997) Domain-specific interactions of human HP1-type chromodomain proteins and inner nuclear membrane protein LBR. J Biol Chem. PMID 9169472
- Suzuki A et al. (1998) MKBP, a novel member of the small heat shock protein family, binds and activates the myotonic dystrophy protein kinase. J Cell Biol. PMID 9490724
- Sugiyama Y et al. (2000) Muscle develops a specific form of small heat shock protein complex composed of MKBP/HSPB2 and HSPB3 during myogenic differentiation. J Biol Chem. PMID 10625651
- Tiago T et al. (2021) Small heat-shock protein HSPB3 promotes myogenesis by regulating the lamin B receptor. Cell Death Dis. PMID 33958580
- Dodou E et al. (2003) mef2c is activated directly by myogenic basic helix-loop-helix proteins during skeletal muscle development in vivo. Mech Dev. PMID 14550531
- Wang DZ et al. (2001) The Mef2c gene is a direct transcriptional target of myogenic bHLH and MEF2 proteins during skeletal muscle development. Development. PMID 11714687
- Solovei I et al. (2013) LBR and lamin A/C sequentially tether peripheral heterochromatin and inversely regulate differentiation. Cell. PMID 23374351
- Fan JY et al. (2004) H2A.Z alters the nucleosome surface to promote HP1alpha-mediated chromatin fiber folding. Mol Cell. PMID 15546624
- Ye Q et al. (1994) Primary structure analysis and lamin B and DNA binding of human LBR, an integral protein of the nuclear envelope inner membrane. J Biol Chem. PMID 8157662
- Gagan J et al. (2012) Notch3 and Mef2c proteins are mutually antagonistic via Mkp1 protein and miR-1/206 microRNAs in differentiating myoblasts. J Biol Chem. PMID 23055528